L-phenylalanine biosynthesis in Acanthopleuribacter pedis

Class: Amino-acid biosynthesis. Proteins placed by automatic annotation (unreviewed entries).

Sub-pathway: phenylpyruvate from prephenate
Step 1 of 1: prephenate dehydratase (EC 4.2.1.51); chorismate mutase (EC 5.4.99.5). Genes: pheA (J3U88_29530, A0A8J7U6C7)
  prephenate + H(+) = 3-phenylpyruvate + CO2 + H2O [RHEA:21648]
  chorismate = prephenate [RHEA:13897]
